A KEGG organism pathway
Organism: Corynebacterium crudilactis (Prokaryotes > Bacteria > Actinomycetota > Corynebacterium)
The steps and any description are KEGG's general ones. This genome's genes are matched to them by orthology.

## Reaction sequence 1
(1) L-Glutamate => N-Acetyl-L-glutamate. Acetyl-CoA + L-Glutamate <=> CoA + N-Acetyl-L-glutamate (R00259, EC 2.3.1.1). Catalysed by glutamate N-acetyltransferase / amino-acid N-acetyltransferase: ccrud_06685; N-acetylglutamate synthase: ccrud_12370.
(2) N-Acetyl-L-glutamate => N-Acetyl-L-glutamate 5-phosphate. ATP + N-Acetyl-L-glutamate <=> ADP + N-Acetyl-L-glutamate 5-phosphate (R02649, EC 2.7.2.8). Catalysed by acetylglutamate kinase: ccrud_06690.
(3) N-Acetyl-L-glutamate 5-phosphate => N-Acetyl-L-glutamate 5-semialdehyde. N-Acetyl-L-glutamate 5-semialdehyde + Orthophosphate + NADP+ <=> N-Acetyl-L-glutamate 5-phosphate + NADPH + H+ (R03443, EC 1.2.1.38). Catalysed by N-acetyl-gamma-glutamyl-phosphate reductase: ccrud_06680.
(4) N-Acetyl-L-glutamate 5-semialdehyde => N-Acetylornithine. N-Acetylornithine + 2-Oxoglutarate <=> N-Acetyl-L-glutamate 5-semialdehyde + L-Glutamate (R02283, EC 2.6.1.11). Catalysed by acetylornithine/N-succinyldiaminopimelate aminotransferase: argD (ccrud_06695).
(5) N-Acetylornithine <=> L-Ornithine. N-Acetylornithine + L-Glutamate <=> L-Ornithine + N-Acetyl-L-glutamate (R02282, EC 2.3.1.35). Catalysed by glutamate N-acetyltransferase / amino-acid N-acetyltransferase: ccrud_06685.

## Reaction sequence 2
(1) Carbamoyl phosphate + L-Ornithine => L-Citrulline. Carbamoyl phosphate + L-Ornithine <=> Orthophosphate + L-Citrulline (R01398, EC 2.1.3.3). Catalysed by ornithine carbamoyltransferase: ccrud_06700.
(2) L-Citrulline + L-Aspartate => N-(L-Arginino)succinate. ATP + L-Citrulline + L-Aspartate <=> AMP + Diphosphate + N-(L-Arginino)succinate (R01954, EC 6.3.4.5). Catalysed by argininosuccinate synthase: ccrud_06710.
(3) N-(L-Arginino)succinate => L-Arginine + Fumarate. N-(L-Arginino)succinate <=> Fumarate + L-Arginine (R01086, EC 4.3.2.1). Catalysed by argininosuccinate lyase: ccrud_06715.

## Reaction sequence 3 (genes listed for only part of it)
(1) Ammonia => L-Glutamine. ATP + L-Glutamate + Ammonia <=> ADP + Orthophosphate + L-Glutamine (R00253, EC 6.3.1.2). Catalysed by glutamine synthetase: ccrud_09755, ccrud_09810.
(2) L-Glutamine => Carbamoyl phosphate. 2 ATP + L-Glutamine + HCO3- + H2O <=> 2 ADP + Orthophosphate + L-Glutamate + Carbamoyl phosphate (R00575, EC 6.3.5.5). Catalysed by carbamoyl-phosphate synthase large subunit: ccrud_01850, ccrud_07775; carbamoyl-phosphate synthase small subunit: ccrud_07780.
(3) Carbamoyl phosphate => L-Citrulline. Reaction R01398 (ccrud_06700), as in step 1 of reaction sequence 2.
(4) L-Citrulline => N-(L-Arginino)succinate. Reaction R01954 (ccrud_06710), as in step 2 of reaction sequence 2.
(5) N-(L-Arginino)succinate => L-Arginine. Reaction R01086 (ccrud_06715), as in step 3 of reaction sequence 2.
(6) L-Arginine => CO2 + Ammonia. Reaction R13308. No gene is listed for this step.

## Further reactions
  L-Glutamate <=> Ammonia. L-Glutamate + NADP+ + H2O <=> 2-Oxoglutarate + Ammonia + NADPH + H+ (R00248, EC 1.4.1.4). Catalysed by glutamate dehydrogenase (NADP+): ccrud_09095.
  L-Glutamine => Ammonia. L-Glutamine + H2O <=> L-Glutamate + Ammonia (R00256, EC 3.5.1.2, 6.3.5.5). Catalysed by glutaminase: ccrud_11140; carbamoyl-phosphate synthase large subunit: ccrud_01850, ccrud_07775; carbamoyl-phosphate synthase small subunit: ccrud_07780; phosphoribosylformylglycinamidine synthase subunit PurQ / glutaminase: ccrud_11675.
  Urea => Ammonia + HCO3-. Urea + 2 H2O <=> HCO3- + 2 Ammonia (R13420, EC 3.5.1.5). Catalysed by urease subunit alpha: ccrud_00500; urease subunit beta: ccrud_00495; urease subunit gamma: ccrud_00490.
  2-Oxoglutarate => L-Glutamate. L-Alanine + 2-Oxoglutarate <=> Pyruvate + L-Glutamate (R00258, EC 2.6.1.2). Catalysed by alanine-synthesizing transaminase: ccrud_12830.

## Compounds on the reference map, across all species
CO2; Ammonia; L-Glutamate; 2-Oxoglutarate; L-Aspartate; L-Arginine; L-Glutamine; L-Ornithine; Urea; Fumarate; Carbamoyl phosphate; L-Citrulline; N-Acetylornithine; N-Acetyl-L-glutamate; Urea-1-carboxylate; N-Acetyl-L-glutamate 5-semialdehyde; N-(L-Arginino)succinate; N-Acetyl-L-glutamate 5-phosphate; N-Acetyl-L-citrulline; LysW-L-glutamate; LysW-L-glutamyl 5-phosphate; LysW-L-glutamate 5-semialdehyde; LysW-L-ornithine

This pathway is Arginine biosynthesis - Corynebacterium crudilactis.
KEGG pathway ccjz00220
Class: Metabolism > Amino acid metabolism

## Modules complete in this genome
  Ornithine biosynthesis, glutamate => ornithine (M00028)
  Arginine biosynthesis, ornithine => arginine (M00844)

## Related pathways
  Citrate cycle (TCA cycle); Pyrimidine metabolism; Alanine, aspartate and glutamate metabolism; Arginine and proline metabolism; D-Amino acid metabolism; Nitrogen metabolism
